Pathway: DNA replication - Lentzea xerophila
KEGG pathway lxr03030
Organism: Lentzea xerophila (Prokaryotes > Bacteria > Actinomycetota > Lentzea)
Genes are placed on KEGG's reference pathway by orthology. The organism may not use every step.
Only part of this genome's gene assignments is listed here.
Class: Genetic Information Processing > Replication and repair

A complex network of interacting proteins and enzymes is required for DNA replication. Generally, DNA replication follows a multistep enzymatic pathway. At the DNA replication fork, a DNA helicase (DnaB or MCM complex) precedes the DNA synthetic machinery and unwinds the duplex parental DNA in cooperation with the SSB or RPA. On the leading strand, replication occurs continuously in a 5 to 3 direction, whereas on the lagging strand, DNA replication occurs discontinuously by synthesis and joining of short Okazaki fragments. In prokaryotes, the leading strand replication apparatus consists of a DNA polymerase (pol III core), a sliding clamp (beta), and a clamp loader (gamma delta complex). The DNA primase (DnaG) is needed to form RNA primers. Normally, during replication of the lagging-strand DNA template, an RNA primer is removed either by an RNase H or by the 5 to 3 exonuclease activity of DNA pol I, and the DNA ligase joins the Okazaki fragments. In eukaryotes, three DNA polymerases (alpha, delta, and epsilon) have been identified. DNA primase forms a permanent complex with DNA polymerase alpha. PCNA and RFC function as a clamp and a clamp loader. FEN 1 and RNase H1 remove the RNA from the Okazaki fragments and DNA ligase I joins the DNA.

## Genes
  ligA (ACRSBM_03850): DNA ligase (NAD+) [K01972; EC 6.5.1.2]
  ligA (ACRSBM_13160): DNA ligase (NAD+) [K01972; EC 6.5.1.2]
  dnaB (ACRSBM_40635): replicative DNA helicase [K02314; EC 5.6.2.3]
  dnaG (ACRSBM_30905): DNA primase [K02316; EC 2.7.7.101]
  polA (ACRSBM_06585): DNA polymerase I [K02335; EC 2.7.7.7]
  dnaE (ACRSBM_05740): DNA polymerase III subunit alpha [K02337; EC 2.7.7.7]
  dnaN (ACRSBM_38805): DNA polymerase III subunit beta [K02338; EC 2.7.7.7]
  dnaN (ACRSBM_40310): DNA polymerase III subunit beta [K02338; EC 2.7.7.7]
